Biotin biosynthesis in Paracoccus homiensis

Class: Cofactor biosynthesis. Proteins placed by automatic annotation (unreviewed entries).

Sub-pathway: 7,8-diaminononanoate from 8-amino-7-oxononanoate (SAM route)
Step 1 of 1: adenosylmethionine--8-amino-7-oxononanoate transaminase (EC 2.6.1.62). Genes: bioA (SAMN04489858_101280, A0A1H9YRR5)
  (8S)-8-amino-7-oxononanoate + S-adenosyl-L-methionine = S-adenosyl-4-methylsulfanyl-2-oxobutanoate + (7R,8S)-7,8-diammoniononanoate [RHEA:16861]

Sub-pathway: biotin from 7,8-diaminononanoate
Step 1 of 2: dethiobiotin synthase (EC 6.3.3.3). Genes: bioD (SAMN04489858_101281, A0A1H9YRX3)
  (7R,8S)-7,8-diammoniononanoate + CO2 + ATP = (4R,5S)-dethiobiotin + ADP + phosphate + 3 H(+) [RHEA:15805]
  (7R,8S)-8-amino-7-(carboxyamino)nonanoate + ATP = (4R,5S)-dethiobiotin + ADP + phosphate + H(+) [RHEA:63684]
Step 2 of 2: biotin synthase (EC 2.8.1.6). Genes: bioB (SAMN04489858_101283, A0A1H9YTE1)
  (4R,5S)-dethiobiotin + (sulfur carrier)-SH + 2 reduced [2Fe-2S]-[ferredoxin] + 2 S-adenosyl-L-methionine = (sulfur carrier)-H + biotin + 2 5'-deoxyadenosine + 2 L-methionine + 2 oxidized [2Fe-2S]-[ferredoxin] [RHEA:22060]
